Organism: Arabidopsis lyrata
Source: PlantRegMap
Method: promoter motif matches that lie in conserved elements or pass the FunTFBS conservation filter

Targets with a functional binding site (FunTFBS) (5):
475164, 492634, 911864, 948474, 475649

Targets with a motif in a conserved element (75):
311954, 315497, 315563, 316194, 316284, 318738, 320712, 321364, 323639, 326211, 327171, 327172, 331419, 332994, 337558, 339748, 352483, 471399, 471740, 472247, 472616, 472929, 473321, 473964, 474670,
475003, 475364, 476167, 476229, 476384, 477348, 478379, 482425, 484323, 488241, 489767, 491902, 492160, 492432, 493252, 494030, 494363, 494518, 495104, 496056, 497370, 892007, 895189, 903706, 907854,
908062, 912921, 913385, 914585, 914615, 920394, 921304, 921816, 924811, 925797, 927083, 927476, 929958, 937876, 942945, 943361, 944068, 944194, 944195, 945626, 946360, 946680, 950617, 950837, 952058

Regulon: 935650 targets
